Isopentenyl diphosphate biosynthesis via DXP pathway in Acidithiobacillus caldus ATCC 51756

Class: Isoprenoid biosynthesis. Proteins placed by automatic annotation (unreviewed entries).

Sub-pathway: isopentenyl diphosphate from 1-deoxy-D-xylulose 5-phosphate
Step 1 of 6: 1-deoxy-D-xylulose-5-phosphate reductoisomerase (EC 1.1.1.267). Genes: dxr (Acaty_c0830, A0A059ZXR4)
  2-C-methyl-D-erythritol 4-phosphate + NADP(+) = 1-deoxy-D-xylulose 5-phosphate + NADPH + H(+) [RHEA:13717]
Step 2 of 6: 2-C-methyl-D-erythritol 4-phosphate cytidylyltransferase (EC 2.7.7.60). Genes: ispD (Acaty_c2328, A0A059ZXC1)
  2-C-methyl-D-erythritol 4-phosphate + CTP + H(+) = 4-CDP-2-C-methyl-D-erythritol + diphosphate [RHEA:13429]
Step 3 of 6: 4-(cytidine 5'-diphospho)-2-C-methyl-D-erythritol kinase (EC 2.7.1.148). Genes: ispE (Acaty_c0487, A0A059ZMY9)
  4-CDP-2-C-methyl-D-erythritol + ATP = 4-CDP-2-C-methyl-D-erythritol 2-phosphate + ADP + H(+) [RHEA:18437]
Step 4 of 6: 2-C-methyl-D-erythritol 2,4-cyclodiphosphate synthase (EC 4.6.1.12). Genes: ispF (Acaty_c2327, A0A059ZTL2)
  4-CDP-2-C-methyl-D-erythritol 2-phosphate = 2-C-methyl-D-erythritol 2,4-cyclic diphosphate + CMP [RHEA:23864]
Step 5 of 6: (E)-4-hydroxy-3-methylbut-2-enyl-diphosphate synthase (flavodoxin) (EC 1.17.7.3). Genes: ispG (Acaty_c1136, A0A059ZYC7)
  (2E)-4-hydroxy-3-methylbut-2-enyl diphosphate + oxidized [flavodoxin] + H2O + 2 H(+) = 2-C-methyl-D-erythritol 2,4-cyclic diphosphate + reduced [flavodoxin] [RHEA:43604]
Step 6 of 6: 4-hydroxy-3-methylbut-2-enyl diphosphate reductase (EC 1.17.7.4). Genes: ispH (Acaty_c0062, A0A059ZLL2)
  dimethylallyl diphosphate + 2 oxidized [2Fe-2S]-[ferredoxin] + H2O = (2E)-4-hydroxy-3-methylbut-2-enyl diphosphate + 2 reduced [2Fe-2S]-[ferredoxin] + 2 H(+) [RHEA:24825]
  isopentenyl diphosphate + 2 oxidized [2Fe-2S]-[ferredoxin] + H2O = (2E)-4-hydroxy-3-methylbut-2-enyl diphosphate + 2 reduced [2Fe-2S]-[ferredoxin] + 2 H(+) [RHEA:24488]
